# Inflammatory mediator regulation of TRP channels - Rhinopithecus bieti (black snub-nosed monkey)
KEGG pathway rbb04750
Organism: Rhinopithecus bieti (black snub-nosed monkey) (Eukaryotes > Animals > Mammals > Primates)
Genes are placed on KEGG's reference pathway by orthology. The organism may not use every step.
Class: Organismal Systems > Sensory system

[Interactions and regulation (reference wiring, genes placed by orthology)]
* Prostaglandin E2 activates PTGER2/PTGER4.
* PTGER2/PTGER4 activates GNAS/108541626 [GNAS].
* GNAS/108541626 [GNAS] activates ADCY1 group (ADCY1, ADCY2, ADCY3, ADCY4, ADCY5, ADCY6, ADCY7, ADCY8, ADCY9).
* ADCY1 group activates 3',5'-Cyclic AMP.
* 3',5'-Cyclic AMP activates PRKACA group (PRKACA, PRKACB, PRKACG, 108540003 [PKA]).
* PRKACA group activates TRPV1 by phosphorylation.
* PRKACA group indirectly activates TRPV4.
* PRKACA group indirectly inhibits TRPM8.
* Serotonin activates HTR2A group (HTR2A, HTR2B, 108517033 [HTR2], 108517034 [HTR2]).
* HTR2A group activates GNAQ.
* GNAQ activates PLA2G4F group (PLA2G4F, PLA2G4A, PLA2G4C, PLA2G4D, PLA2G4E, PLA2G4B, PLA2G6) and PLCB2 group (PLCB2, PLCB1, PLCB4, PLCB3).
* PLA2G4F group activates Arachidonate.
* PLCB2 group activates D-myo-Inositol 1,4,5-trisphosphate and Diacylglycerol.
* D-myo-Inositol 1,4,5-trisphosphate activates ITPR1/ITPR2/ITPR3.
* Diacylglycerol activates PRKCE.
* PRKCE activates PPP1CC/PPP1CA/PPP1CB and TRPV1.
* PRKCE activates TRPA1 by phosphorylation.
* PPP1CC/PPP1CA/PPP1CB inhibits TRPM8 by dephosphorylation.
* KNG1 activates BDKRB1/BDKRB2.
* BDKRB1/BDKRB2 activates GNAQ.
* PLA2G4F group activates Arachidonate/(5Z,7E,9E,14Z,17Z)-Icosapentaenoate and Lysophospholipid.
* Arachidonate/(5Z,7E,9E,14Z,17Z)-Icosapentaenoate inhibits TRPM8.
* Lysophospholipid activates TRPM8.
* 5,6-EET/8,9-EET activates TRPV4.
* F2RL1 activates GNAQ.
* Diacylglycerol activates PRKCA group (PRKCA, PRKCB, PRKCG, PRKCD, PRKCE, PRKCH, PRKCQ).
* PRKCA group activates TRPV4 by phosphorylation.
* Histamine activates HRH1.
* HRH1 activates GNAQ.
* ATP activates P2RY2.
* P2RY2 activates GNAQ.
* Calcium cation activates PRKCE and TRPA1.
* 12(S)-HPETE activates TRPV1.
* H+ activates TRPV1 and ASIC1 group (ASIC1, ASIC2, ASIC3, ASIC4, ASIC5).
* Calcium cation activates TRPV1 and CALM2 group (CALM2, CALML4, CALML3, CALML5, CALM3, CALM1, CALML6, 108533995 [CALM]).
* CALM2 group activates CAMK2D group (CAMK2D, CAMK2G, CAMK2A, 108529387 [CAMK2], 108544005 [CAMK2]).
* CAMK2D group activates TRPV1 by phosphorylation.
* Capsaicin activates TRPV1.
* 12(S)-HPETE/15(S)-HPETE/5(S)-HETE activates TRPV1.
* Phorbol activates TRPV4.
* IL1B activates IL1R1/IL1RAP.
* IL1R1/IL1RAP indirectly activates MAP2K3/MAP2K6.
* MAP2K3/MAP2K6 activates MAPK14 group (MAPK14, MAPK13, MAPK12, MAPK11, MAPK9, MAPK10, MAPK8).
* MAPK14 group indirectly activates TRPV1.
* Resiniferatoxin activates TRPV1.
* N-Arachidonyldopamine activates TRPV1.
* Anandamide activates TRPV1.
* Ethanol activates TRPV1.
* (-)-Menthol activates TRPM8.
* Icilin activates TRPM8.
* 1,8-Cineole activates TRPM8.
* Cinnamaldehyde activates TRPA1.
* Allyl isothiocyanate activates TRPA1.
* Allicin activates TRPA1.
* NGF activates NTRK1.
* NTRK1 activates PLCG1/PLCG2 and PIK3CA group (PIK3CA, PIK3CD, PIK3CB, PIK3R2, PIK3R3, PIK3R1).
* PIK3CA group activates PRKCD.
* PRKCD activates SRC.
* SRC activates TRPV1 by phosphorylation.
* TRPV1 indirectly activates TRPV1.
* PLCG1/PLCG2 activates Diacylglycerol and D-myo-Inositol 1,4,5-trisphosphate.
* PRKCE activates TRPV1 by phosphorylation.
* (+)-Camphor/(-)-Camphor activates TRPV3.
* 2-Aminoethyl diphenylborinate activates TRPV3.
* Icilin activates TRPA1.

[Genes]
* 108514294: arachidonate 12-lipoxygenase, epidermal-type-like isoform X1 [K00458; EC 1.13.11.31]
* ALOX12 (108514395): arachidonate 12-lipoxygenase, 12S-type isoform X1 [K00458; EC 1.13.11.31]
* PIK3CA (108532960): LOW QUALITY PROTEIN: phosphatidylinositol 4,5-bisphosphate 3-kinase catalytic subunit alpha isoform [K00922; EC 2.7.1.153]
* PIK3CD (108539355): phosphatidylinositol 4,5-bisphosphate 3-kinase catalytic subunit delta isoform isoform X1 [K00922; EC 2.7.1.153]
* PIK3CB (108544591): LOW QUALITY PROTEIN: phosphatidylinositol 4,5-bisphosphate 3-kinase catalytic subunit beta isoform [K00922; EC 2.7.1.153]
* PLCG1 (108519825): 1-phosphatidylinositol 4,5-bisphosphate phosphodiesterase gamma-1 isoform X1 [K01116; EC 3.1.4.11]
* CALM2 (108512653): calmodulin [K02183]
* CALML4 (108514692): LOW QUALITY PROTEIN: calmodulin-like protein 4 [K02183]
* CALML3 (108529886): calmodulin-like protein 3 [K02183]
* CALML5 (108529898): calmodulin-like protein 5 [K02183]
* CALM3 (108531068): calmodulin isoform X1 [K02183]
* 108533995: calmodulin [K02183]
* CALM1 (108535906): calmodulin [K02183]
* CALML6 (108536001): calmodulin-like protein 6 isoform X1 [K02183]
* NGF (108528126): beta-nerve growth factor isoform X1 [K02582]
* PIK3R2 (108534276): phosphatidylinositol 3-kinase regulatory subunit beta [K02649]
* PIK3R3 (108535636): phosphatidylinositol 3-kinase regulatory subunit gamma isoform X1 [K02649]
* PIK3R1 (108541175): phosphatidylinositol 3-kinase regulatory subunit alpha isoform X1 [K02649]
* PRKCA (108517746): protein kinase C alpha type [K02677; EC 2.7.11.13]
* NTRK1 (108515538): high affinity nerve growth factor receptor isoform X1 [K03176; EC 2.7.10.1]
* KNG1 (108530457): kininogen-1 isoform X1 [K03898]
* BDKRB1 (108519130): B1 bradykinin receptor [K03915]
* BDKRB2 (108519129): LOW QUALITY PROTEIN: B2 bradykinin receptor [K03916]
* HRH1 (108519323): histamine H1 receptor [K04149]
* 108517033: 5-hydroxytryptamine receptor 2C [K04157]
* 108517034: LOW QUALITY PROTEIN: 5-hydroxytryptamine receptor 2C-like [K04157]
* HTR2A (108521967): 5-hydroxytryptamine receptor 2A [K04157]
* HTR2B (108538319): 5-hydroxytryptamine receptor 2B isoform X1 [K04157]
* F2RL1 (108513086): proteinase-activated receptor 2 [K04234]
* PTGER2 (108513697): prostaglandin E2 receptor EP2 subtype [K04259]
* PTGER4 (108544748): prostaglandin E2 receptor EP4 subtype [K04261]
* P2RY2 (108543780): LOW QUALITY PROTEIN: P2Y purinoceptor 2 [K04269]
* PRKACA (108514761): cAMP-dependent protein kinase catalytic subunit alpha [K04345; EC 2.7.11.11]
* PRKACB (108527683): cAMP-dependent protein kinase catalytic subunit beta isoform X1 [K04345; EC 2.7.11.11]
* PRKACG (108530264): cAMP-dependent protein kinase catalytic subunit gamma [K04345; EC 2.7.11.11]
* 108540003: cAMP-dependent protein kinase catalytic subunit alpha-like [K04345; EC 2.7.11.11]
* IL1R1 (108524091): LOW QUALITY PROTEIN: interleukin-1 receptor type 1 [K04386]
* MAP2K3 (108521513): dual specificity mitogen-activated protein kinase kinase 3 isoform X1 [K04432; EC 2.7.12.2]
* MAP2K6 (108523215): dual specificity mitogen-activated protein kinase kinase 6 isoform X1 [K04433; EC 2.7.12.2]
* MAPK9 (108517508): mitogen-activated protein kinase 9 isoform X1 [K04440; EC 2.7.11.24]
* MAPK10 (108521141): mitogen-activated protein kinase 10 isoform X1 [K04440; EC 2.7.11.24]
* MAPK8 (108537794): mitogen-activated protein kinase 8 [K04440; EC 2.7.11.24]
* MAPK14 (108528326): mitogen-activated protein kinase 14 isoform X1 [K04441; EC 2.7.11.24]
* MAPK13 (108528327): mitogen-activated protein kinase 13 [K04441; EC 2.7.11.24]
* MAPK12 (108539403): mitogen-activated protein kinase 12 isoform X1 [K04441; EC 2.7.11.24]
* MAPK11 (108539422): mitogen-activated protein kinase 11 [K04441; EC 2.7.11.24]
* CAMK2D (108512486): calcium/calmodulin-dependent protein kinase type II subunit delta isoform X1 [K04515; EC 2.7.11.17]
* CAMK2G (108516884): calcium/calmodulin-dependent protein kinase type II subunit gamma isoform X1 [K04515; EC 2.7.11.17]
* 108529387: calcium\/calmodulin-dependent protein kinase type II subunit beta-like isoform X1 [K04515; EC 2.7.11.17]
* CAMK2A (108532044): calcium/calmodulin-dependent protein kinase type II subunit alpha isoform X1 [K04515; EC 2.7.11.17]
* 108544005: LOW QUALITY PROTEIN: calcium\/calmodulin-dependent protein kinase type II subunit beta-like [K04515; EC 2.7.11.17]
* IL1B (108541809): interleukin-1 beta [K04519]
* GNAS (108541624): guanine nucleotide-binding protein G(s) subunit alpha isoforms XLas isoform X1 [K04632]
* 108541626: neuroendocrine secretory protein 55 [K04632]
* GNAQ (108542641): guanine nucleotide-binding protein G(q) subunit alpha isoform X1 [K04634]
* IL1RAP (108530480): LOW QUALITY PROTEIN: interleukin-1 receptor accessory protein [K04723]
* ASIC2 (108541412): acid-sensing ion channel 2 isoform X1 [K04828]
* ASIC1 (108543956): acid-sensing ion channel 1 isoform X1 [K04829]
* ASIC3 (108532530): acid-sensing ion channel 3 isoform X1 [K04830]
* ASIC4 (108518406): acid-sensing ion channel 4 [K04831]
* ASIC5 (108529023): acid-sensing ion channel 5 [K04832]
* ITPR1 (108528737): inositol 1,4,5-trisphosphate receptor type 1 isoform X1 [K04958]
* ITPR2 (108523739): LOW QUALITY PROTEIN: inositol 1,4,5-trisphosphate receptor type 2 [K04959]
* ITPR3 (108516255): inositol 1,4,5-trisphosphate receptor type 3 [K04960]
* TRPV3 (108523104): transient receptor potential cation channel subfamily V member 3 isoform X1 [K04972]
* TRPV4 (108534372): transient receptor potential cation channel subfamily V member 4 [K04973]
* TRPM8 (108541001): transient receptor potential cation channel subfamily M member 8 [K04983]
* TRPA1 (108530072): LOW QUALITY PROTEIN: transient receptor potential cation channel subfamily A member 1 [K04984]
* TRPV1 (108523095): transient receptor potential cation channel subfamily V member 1 isoform X1 [K05222]
* IGF1 (108543134): insulin-like growth factor I isoform X1 [K05459]
* SRC (108519844): proto-oncogene tyrosine-protein kinase Src isoform X1 [K05704; EC 2.7.10.2]
* PLCB2 (108526885): 1-phosphatidylinositol 4,5-bisphosphate phosphodiesterase beta-2 isoform X1 [K05858; EC 3.1.4.11]
* PLCB1 (108527553): 1-phosphatidylinositol 4,5-bisphosphate phosphodiesterase beta-1 [K05858; EC 3.1.4.11]
* PLCB4 (108527564): 1-phosphatidylinositol 4,5-bisphosphate phosphodiesterase beta-4 isoform X1 [K05858; EC 3.1.4.11]
* PLCB3 (108542252): 1-phosphatidylinositol 4,5-bisphosphate phosphodiesterase beta-3 [K05858; EC 3.1.4.11]
* PLCG2 (108539491): 1-phosphatidylinositol 4,5-bisphosphate phosphodiesterase gamma-2 isoform X1 [K05859; EC 3.1.4.11]
* PRKCD (108515204): protein kinase C delta type isoform X1 [K06068; EC 2.7.11.13]
* PPP1CC (108512265): serine/threonine-protein phosphatase PP1-gamma catalytic subunit isoform X1 [K06269; EC 3.1.3.16]
* PPP1CA (108518604): serine/threonine-protein phosphatase PP1-alpha catalytic subunit [K06269; EC 3.1.3.16]
* PPP1CB (108532746): serine/threonine-protein phosphatase PP1-beta catalytic subunit [K06269; EC 3.1.3.16]
* 108543807: cytochrome P450 2C3-like [K07413; EC 1.14.14.1]
* 108543808: LOW QUALITY PROTEIN: cytochrome P450 2C3-like [K07413; EC 1.14.14.1]
* CYP2J2 (108532916): cytochrome P450 2J2 [K07418; EC 1.14.14.1, 1.14.14.73, 1.14.14.74, 1.14.14.75]
* ADCY1 (108534793): adenylate cyclase type 1 isoform X1 [K08041; EC 4.6.1.1]
* ADCY2 (108536960): adenylate cyclase type 2 isoform X1 [K08042; EC 4.6.1.1]
* ADCY3 (108543021): adenylate cyclase type 3 isoform X1 [K08043; EC 4.6.1.1]
* ADCY4 (108540946): adenylate cyclase type 4 isoform X1 [K08044; EC 4.6.1.1]
* ADCY5 (108517430): LOW QUALITY PROTEIN: adenylate cyclase type 5 [K08045; EC 4.6.1.1]
* ADCY6 (108543933): adenylate cyclase type 6 [K08046; EC 4.6.1.1]
* ADCY7 (108522948): adenylate cyclase type 7 isoform X1 [K08047; EC 4.6.1.1]
* ADCY8 (108514094): adenylate cyclase type 8 [K08048; EC 4.6.1.1]
* ADCY9 (108538326): adenylate cyclase type 9 isoform X1 [K08049; EC 4.6.1.1]
* PLA2G4F (108517617): cytosolic phospholipase A2 zeta [K16342; EC 3.1.1.4]
* PLA2G4A (108523179): LOW QUALITY PROTEIN: cytosolic phospholipase A2 [K16342; EC 3.1.1.4]
* PLA2G4C (108540165): cytosolic phospholipase A2 gamma [K16342; EC 3.1.1.4]
* PLA2G4D (108544325): cytosolic phospholipase A2 delta [K16342; EC 3.1.1.4]
* PLA2G4E (108544332): cytosolic phospholipase A2 epsilon [K16342; EC 3.1.1.4]
* PLA2G4B (108544335): cytosolic phospholipase A2 beta isoform X1 [K16342; EC 3.1.1.4]
* PLA2G6 (108521470): 85/88 kDa calcium-independent phospholipase A2 isoform X1 [K16343; EC 3.1.1.4]
* PRKCE (108522504): protein kinase C epsilon type isoform X1 [K18050; EC 2.7.11.13]
* PRKCH (108544442): protein kinase C eta type [K18051; EC 2.7.11.13]
* PRKCQ (108529909): protein kinase C theta type [K18052; EC 2.7.11.13]
* PRKCB (108538857): protein kinase C beta type [K19662; EC 2.7.11.13]
* PRKCG (108529452): protein kinase C gamma type [K19663; EC 2.7.11.13]
